Pathway: Carbapenem biosynthesis - Sinorhizobium terangae
KEGG pathway steg00332
Organism: Sinorhizobium terangae (Prokaryotes > Bacteria > Alphaproteobacteria > Sinorhizobium)
Derived from the reference map by orthology, which does not show that the pathway is active here.
Class: Metabolism > Biosynthesis of other secondary metabolites

[Reactions]
- L-Glutamate => L-Glutamyl 5-phosphate. ATP + L-Glutamate <=> ADP + L-Glutamyl 5-phosphate (R00239, EC 2.7.2.11). Catalysed by glutamate 5-kinase: proB (QA637_15815).
- L-Glutamyl 5-phosphate => L-Glutamate 5-semialdehyde. L-Glutamate 5-semialdehyde + Orthophosphate + NADP+ <=> L-Glutamyl 5-phosphate + NADPH + H+ (R03313, EC 1.2.1.41). Catalysed by glutamate-5-semialdehyde dehydrogenase: QA637_15820.
